MapMan bin: Cell cycle organisation > mitosis and meiosis > meiotic recombination > meiotic double strand break initiation > meiotic topoisomerase-VI complex > component b/MTOP6b
Species: Actinidia chinensis
Database: MapMan bin assignment (PLAZA 5.0)
Identifier: 13.3.5.2.1.2
Parent bin: Cell cycle organisation > mitosis and meiosis > meiotic recombination > meiotic double strand break initiation > meiotic topoisomerase-VI complex

Genes assigned to this bin (2):
- Actinidia01700
- Actinidia01701
